Psychrobacter_glaciei_A18_bc62_testmultiplegenomes (TheMEMOLab/SalmonMicrobialGenomeAtlas_SMGA): Glycerophospholipid metabolism (part 2 of 2)
Organism: Psychrobacter glaciei
151 reactions and 24 genes.

reaction | equation | compartment | EC | gene rule | PMID
PGSAI16: isohexadecanoyl-CDPdiacylglycerolsn-glycerol-3-phosphate 3-phosphatidyltransferase | CDP-1,2-diisohexadecanoylglycerol (14-methyl-pentadecanoyl, iso-C16) + Glycerol 3-phosphate -> CMP + proton + Phosphatidylglycerophosphate (14-methylpentadecanoyl, iso-C16) | cytosol | - | Psychrobacter_glaciei_A18_bc62__testmultiplegenomes.RAST.CDS.2441 | -
PGPPI16: isohexadecanoyl-Phosphatidylglycerophosphate phosphohydrolase | Water + Phosphatidylglycerophosphate (14-methylpentadecanoyl, iso-C16) -> Phosphatidylglycerol (14-methylpentadecanoyl, iso-C16) + hydrogenphosphate | cytosol | - | Psychrobacter_glaciei_A18_bc62__testmultiplegenomes.RAST.CDS.2851 | -
PGSAI17: isoheptadecanoyl-CDPdiacylglycerolsn-glycerol-3-phosphate 3-phosphatidyltransferase | CDP-1,2-diisoheptadecanoylglycerol (15-methyl-hexadecanoyl, iso-C17) + Glycerol 3-phosphate -> CMP + proton + Phosphatidylglycerophosphate (15-methyl-hexadecanoyl, iso-C17) | cytosol | - | Psychrobacter_glaciei_A18_bc62__testmultiplegenomes.RAST.CDS.2441 | -
PGPPI17: isoheptadecanoyl-Phosphatidylglycerophosphate phosphohydrolase | Water + Phosphatidylglycerophosphate (15-methyl-hexadecanoyl, iso-C17) -> Phosphatidylglycerol (15-methyl-hexadecanoyl, iso-C17) + hydrogenphosphate | cytosol | - | Psychrobacter_glaciei_A18_bc62__testmultiplegenomes.RAST.CDS.2851 | -
PSSA180: Phosphatidylserine syntase (n-C18:0) | CDP-1,2-dioctadecanoylglycerol + L-serine -> CMP + proton + phosphatidylserine (dioctadecanoyl, n-C18:0) | cytosol | 2.7.8.8 | Psychrobacter_glaciei_A18_bc62__testmultiplegenomes.RAST.CDS.1963 | -
PSD180: Phosphatidylserine decarboxylase (n-C18:0) | proton + phosphatidylserine (dioctadecanoyl, n-C18:0) -> Carbon dioxide + phosphatidylethanolamine (dioctadecanoyl, n-C18:0) | cytosol | 4.1.1.65 | Psychrobacter_glaciei_A18_bc62__testmultiplegenomes.RAST.CDS.46 | -
PLIPA1A180: Phospholipase A1 (phosphatidate, n-C18:0) | Water + 1,2-dioctadecanoyl-sn-glycerol 3-phosphate -> 2-octadecanoyl-sn-glycerol 3-phosphate + octadecanoate (n-C18:0) | cytosol | - | Psychrobacter_glaciei_A18_bc62__testmultiplegenomes.RAST.CDS.2372 | -
LPLIPAL2A180: Lysophospholipase L2 (2-acylglycerophosphotidate, n-C18:0) | 2-octadecanoyl-sn-glycerol 3-phosphate + Water -> Glycerol 3-phosphate + 2 proton + octadecanoate (n-C18:0) | cytosol | 3.1.1.5 | Psychrobacter_glaciei_A18_bc62__testmultiplegenomes.RAST.CDS.1682 or Psychrobacter_glaciei_A18_bc62__testmultiplegenomes.RAST.CDS.503 | -
DAGK181: diacylglycerol kinase (n-C18:1) | 1,2-Diacyl-sn-glycerol (dioctadec-11-enoyl, n-C18:1) + ATP -> ADP + proton + 1,2-dioctadec-11-enoyl-sn-glycerol 3-phosphate | cytosol | - | Psychrobacter_glaciei_A18_bc62__testmultiplegenomes.RAST.CDS.1736 | -
GPDDA1: Glycerophosphodiester Phosphodiesterase (Glycerophosphocholine) | sn-Glycero-3-phosphocholine + Water -> Choline + Glycerol 3-phosphate + proton | cytosol | 3.1.4.2, 3.1.4.46 | Psychrobacter_glaciei_A18_bc62__testmultiplegenomes.RAST.CDS.1478 or Psychrobacter_glaciei_A18_bc62__testmultiplegenomes.RAST.CDS.1696 | -
GPDDA3: Glycerophosphodiester phosphodiesterase (Glycerophosphoserine) | Glycerophosphoserine + Water -> Glycerol 3-phosphate + proton + L-serine | cytosol | 3.1.4.46 | Psychrobacter_glaciei_A18_bc62__testmultiplegenomes.RAST.CDS.1478 or Psychrobacter_glaciei_A18_bc62__testmultiplegenomes.RAST.CDS.1696 | -
PSSAAI15: anteisopentadecanoyl-CDPdiacylglycerol-serine O-phosphatidyltransferase | CDP-1,2-dianteisopentadecanoylglycerol (12-methyl-tetradecanoyl, anteiso-C15) + L-serine -> CMP + proton + Phosphatidylserine (12-methyl-tetradecanoyl, anteiso-C15) | cytosol | - | Psychrobacter_glaciei_A18_bc62__testmultiplegenomes.RAST.CDS.1963 | -
PSDAI15: anteisopentadecanoyl-phosphatidylserine decarboxylase | proton + Phosphatidylserine (12-methyl-tetradecanoyl, anteiso-C15) -> Carbon dioxide + Phosphatidylethanolamine (12-methyl-tetradecanoyl, anteiso-C15) | cytosol | - | Psychrobacter_glaciei_A18_bc62__testmultiplegenomes.RAST.CDS.46 | -
PSSAAI17: anteisoheptadecanoyl-CDPdiacylglycerol-serine O-phosphatidyltransferase | CDP-1,2-dianteisoheptadecanoylglycerol (14-methyl-hexadecanoyl, anteiso-C17) + L-serine -> CMP + proton + Phosphatidylserine (14-methyl-hexadecanoyl, anteiso-C17) | cytosol | - | Psychrobacter_glaciei_A18_bc62__testmultiplegenomes.RAST.CDS.1963 | -
PSDAI17: anteisoheptadecanoyl-phosphatidylserine decarboxylase | proton + Phosphatidylserine (14-methyl-hexadecanoyl, anteiso-C17) -> Carbon dioxide + Phosphatidylethanolamine (14-methyl-hexadecanoyl, anteiso-C17) | cytosol | - | Psychrobacter_glaciei_A18_bc62__testmultiplegenomes.RAST.CDS.46 | -
PSSAI14: isotetradecanoyl-CDPdiacylglycerol-serine O-phosphatidyltransferase | CDP-1,2-diisotetradecanoylglycerol (12-methyl-tridecanoyl, iso-C14) + L-serine -> CMP + proton + Phosphatidylserine (12-methyl-tridecanoyl, iso-C14) | cytosol | - | Psychrobacter_glaciei_A18_bc62__testmultiplegenomes.RAST.CDS.1963 | -
PSDI14: isotetradecanoyl-phosphatidylserine decarboxylase | proton + Phosphatidylserine (12-methyl-tridecanoyl, iso-C14) -> Carbon dioxide + Phosphatidylethanolamine (12-methyl-tridecanoyl, iso-C14) | cytosol | - | Psychrobacter_glaciei_A18_bc62__testmultiplegenomes.RAST.CDS.46 | -
PSSAI15: isopentadecanoyl-CDPdiacylglycerol-serine O-phosphatidyltransferase | CDP-1,2-diisopentadecanoylglycerol (13-methyl-tetradecanoyl, iso-C15) + L-serine -> CMP + proton + Phosphatidylserine (13-methyl-tetradecanoyl, iso-C15) | cytosol | - | Psychrobacter_glaciei_A18_bc62__testmultiplegenomes.RAST.CDS.1963 | -
PSDI15: isopentadecanoyl-phosphatidylserine decarboxylase | proton + Phosphatidylserine (13-methyl-tetradecanoyl, iso-C15) -> Carbon dioxide + Phosphatidylethanolamine (13-methyl-tetradecanoyl, iso-C15) | cytosol | - | Psychrobacter_glaciei_A18_bc62__testmultiplegenomes.RAST.CDS.46 | -
PSSAI16: isohexadecanoyl-CDPdiacylglycerol-serine O-phosphatidyltransferase | CDP-1,2-diisohexadecanoylglycerol (14-methyl-pentadecanoyl, iso-C16) + L-serine -> CMP + proton + Phosphatidylserine (14-methyl-pentadecanoyl, iso-C16) | cytosol | - | Psychrobacter_glaciei_A18_bc62__testmultiplegenomes.RAST.CDS.1963 | -
PSDI16: isohexadecanoyl-phosphatidylserine decarboxylase | proton + Phosphatidylserine (14-methyl-pentadecanoyl, iso-C16) -> Carbon dioxide + Phosphatidylethanolamine (14-methyl-pentadecanoyl, iso-C16) | cytosol | - | Psychrobacter_glaciei_A18_bc62__testmultiplegenomes.RAST.CDS.46 | -
PSSAI17: isoheptadecanoyl-CDPdiacylglycerol-serine O-phosphatidyltransferase | CDP-1,2-diisoheptadecanoylglycerol (15-methyl-hexadecanoyl, iso-C17) + L-serine -> CMP + proton + Phosphatidylserine (15-methyl-hexadecanoyl, iso-C17) | cytosol | - | Psychrobacter_glaciei_A18_bc62__testmultiplegenomes.RAST.CDS.1963 | -
PSDI17: isoheptadecanoyl-phosphatidylserine decarboxylase | proton + Phosphatidylserine (15-methyl-hexadecanoyl, iso-C17) -> Carbon dioxide + Phosphatidylethanolamine (15-methyl-hexadecanoyl, iso-C17) | cytosol | - | Psychrobacter_glaciei_A18_bc62__testmultiplegenomes.RAST.CDS.46 | -
IAHDGK: anteisoheptadecanoyl-Diacylglycerol kinase | 1,2-Dianteisoheptadecanoyl-sn-glycerol + ATP -> ADP + proton + 1,2-dianteisoheptadecanoyl-sn-glycerol 3-phosphate (14-methyl-hexadecanoyl, anteiso-C17) | cytosol | - | Psychrobacter_glaciei_A18_bc62__testmultiplegenomes.RAST.CDS.1736 | -
DASYNAI17: anteisoheptadecanoyl-phosphatidate cytidylyltransferase | CTP + proton + 1,2-dianteisoheptadecanoyl-sn-glycerol 3-phosphate (14-methyl-hexadecanoyl, anteiso-C17) -> CDP-1,2-dianteisoheptadecanoylglycerol (14-methyl-hexadecanoyl, anteiso-C17) + Diphosphate | cytosol | - | Psychrobacter_glaciei_A18_bc62__testmultiplegenomes.RAST.CDS.519 or Psychrobacter_glaciei_A18_bc62__testmultiplegenomes.RAST.CDS.1898 | -
IAPDGK: anteisopentadecanoyl-Diacylglycerol kinase | 1,2-Dianteisopentadecanoyl-sn-glycerol + ATP -> ADP + proton + 1,2-dianteisopentadecanoyl-sn-glycerol 3-phosphate (12-methyl-tetradecanoyl, anteiso-C15) | cytosol | - | Psychrobacter_glaciei_A18_bc62__testmultiplegenomes.RAST.CDS.1736 | -
DASYNAI15: anteisopentadecanoyl-phosphatidate cytidylyltransferase | CTP + proton + 1,2-dianteisopentadecanoyl-sn-glycerol 3-phosphate (12-methyl-tetradecanoyl, anteiso-C15) -> CDP-1,2-dianteisopentadecanoylglycerol (12-methyl-tetradecanoyl, anteiso-C15) + Diphosphate | cytosol | - | Psychrobacter_glaciei_A18_bc62__testmultiplegenomes.RAST.CDS.519 or Psychrobacter_glaciei_A18_bc62__testmultiplegenomes.RAST.CDS.1898 | -
IHDGK: isoheptadecanoyl-Diacylglycerol kinase | 1,2-Diisoheptadecanoyl-sn-glycerol + ATP -> ADP + proton + 1,2-diisoheptadecanoyl-sn-glycerol 3-phosphate (15-methyl-hexadecanoyl, iso-C17) | cytosol | - | Psychrobacter_glaciei_A18_bc62__testmultiplegenomes.RAST.CDS.1736 | -
DASYNI17: isoheptadecanoyl-phosphatidate cytidylyltransferase | CTP + proton + 1,2-diisoheptadecanoyl-sn-glycerol 3-phosphate (15-methyl-hexadecanoyl, iso-C17) -> CDP-1,2-diisoheptadecanoylglycerol (15-methyl-hexadecanoyl, iso-C17) + Diphosphate | cytosol | - | Psychrobacter_glaciei_A18_bc62__testmultiplegenomes.RAST.CDS.519 or Psychrobacter_glaciei_A18_bc62__testmultiplegenomes.RAST.CDS.1898 | -
IHXDGK: isohexadecanoyl-Diacylglycerol kinase | 1,2-Diisohexadecanoyl-sn-glycerol + ATP -> ADP + proton + 1,2-diisohexadecanoyl-sn-glycerol 3-phosphate (14-methyl-pentadecanoyl, iso-C16) | cytosol | - | Psychrobacter_glaciei_A18_bc62__testmultiplegenomes.RAST.CDS.1736 | -
DASYNI16: isohexadecanoyl-phosphatidate cytidylyltransferase | CTP + proton + 1,2-diisohexadecanoyl-sn-glycerol 3-phosphate (14-methyl-pentadecanoyl, iso-C16) -> CDP-1,2-diisohexadecanoylglycerol (14-methyl-pentadecanoyl, iso-C16) + Diphosphate | cytosol | - | Psychrobacter_glaciei_A18_bc62__testmultiplegenomes.RAST.CDS.1898 or Psychrobacter_glaciei_A18_bc62__testmultiplegenomes.RAST.CDS.519 | -
IPDGK: isopentadecanoyl-Diacylglycerol kinase | 1,2-Diisopentadecanoyl-sn-glycerol + ATP -> ADP + proton + 1,2-diisopentadecanoyl-sn-glycerol 3-phosphate (13-methyl-tetradecanoyl, iso-C15) | cytosol | - | Psychrobacter_glaciei_A18_bc62__testmultiplegenomes.RAST.CDS.1736 | -
DASYNI15: isopentadecanoyl-phosphatidate cytidylyltransferase | CTP + proton + 1,2-diisopentadecanoyl-sn-glycerol 3-phosphate (13-methyl-tetradecanoyl, iso-C15) -> CDP-1,2-diisopentadecanoylglycerol (13-methyl-tetradecanoyl, iso-C15) + Diphosphate | cytosol | - | Psychrobacter_glaciei_A18_bc62__testmultiplegenomes.RAST.CDS.1898 or Psychrobacter_glaciei_A18_bc62__testmultiplegenomes.RAST.CDS.519 | -
ITDGK: isotetradecanoyl-Diacylglycerol kinase | 1,2-Diisotetradecanoyl-sn-glycerol + ATP -> ADP + proton + 1,2-diisotetradecanoyl-sn-glycerol 3-phosphate (12-methyl-tridecanoyl, iso-C14) | cytosol | - | Psychrobacter_glaciei_A18_bc62__testmultiplegenomes.RAST.CDS.1736 | -
DASYNI14: isotetradecanoyl-phosphatidate cytidylyltransferase | CTP + proton + 1,2-diisotetradecanoyl-sn-glycerol 3-phosphate (12-methyl-tridecanoyl, iso-C14) -> CDP-1,2-diisotetradecanoylglycerol (12-methyl-tridecanoyl, iso-C14) + Diphosphate | cytosol | - | Psychrobacter_glaciei_A18_bc62__testmultiplegenomes.RAST.CDS.1898 or Psychrobacter_glaciei_A18_bc62__testmultiplegenomes.RAST.CDS.519 | -
LPLIPAL1E120: Lysophospholipase L1 (2-acylglycerophosphoethanolamine, n-C12:0) | 1-Acyl-sn-glycero-3-phosphoethanolamine (n-C12:0) + Water -> laurate + sn-Glycero-3-phosphoethanolamine + proton | cytosol | - | Psychrobacter_glaciei_A18_bc62__testmultiplegenomes.RAST.CDS.1682 or Psychrobacter_glaciei_A18_bc62__testmultiplegenomes.RAST.CDS.503 | -
GPDDA2: Glycerophosphodiester phosphodiesterase (Glycerophosphoethanolamine) | sn-Glycero-3-phosphoethanolamine + Water -> Ethanolamine + Glycerol 3-phosphate + proton | cytosol | 3.1.4.2, 3.1.4.46 | Psychrobacter_glaciei_A18_bc62__testmultiplegenomes.RAST.CDS.1478 or Psychrobacter_glaciei_A18_bc62__testmultiplegenomes.RAST.CDS.1696 | -
LPLIPAL1E140: Lysophospholipase L1 (2-acylglycerophosphoethanolamine, n-C14:0) | 1-Acyl-sn-glycero-3-phosphoethanolamine (n-C14:0) + Water -> sn-Glycero-3-phosphoethanolamine + proton + tetradecanoate (n-C14:0) | cytosol | - | Psychrobacter_glaciei_A18_bc62__testmultiplegenomes.RAST.CDS.503 or Psychrobacter_glaciei_A18_bc62__testmultiplegenomes.RAST.CDS.1682 | -
LPLIPAL1E141: Lysophospholipase L1 (2-acylglycerophosphoethanolamine, n-C14:1) | 1-Acyl-sn-glycero-3-phosphoethanolamine (n-C14:1) + Water -> sn-Glycero-3-phosphoethanolamine + proton + tetradecenoate (n-C14:1) | cytosol | - | Psychrobacter_glaciei_A18_bc62__testmultiplegenomes.RAST.CDS.503 or Psychrobacter_glaciei_A18_bc62__testmultiplegenomes.RAST.CDS.1682 | -
LPLIPAL1E160: Lysophospholipase L1 (2-acylglycerophosphoethanolamine, n-C16:0) | 1-Acyl-sn-glycero-3-phosphoethanolamine (n-C16:0) + Water -> sn-Glycero-3-phosphoethanolamine + proton + Hexadecanoate (n-C16:0) | cytosol | - | Psychrobacter_glaciei_A18_bc62__testmultiplegenomes.RAST.CDS.503 or Psychrobacter_glaciei_A18_bc62__testmultiplegenomes.RAST.CDS.1682 | -
LPLIPAL1E161: Lysophospholipase L1 (2-acylglycerophosphoethanolamine, n-C16:1) | 1-Acyl-sn-glycero-3-phosphoethanolamine (n-C16:1) + Water -> sn-Glycero-3-phosphoethanolamine + proton + Hexadecenoate (n-C16:1) | cytosol | - | Psychrobacter_glaciei_A18_bc62__testmultiplegenomes.RAST.CDS.503 or Psychrobacter_glaciei_A18_bc62__testmultiplegenomes.RAST.CDS.1682 | -
LPLIPAL1G120: Lysophospholipase L1 (2-acylglycerophosphoglycerol, n-C12:0) | 1-Acyl-sn-glycero-3-phosphoglycerol (n-C12:0) + Water -> laurate + Glycerophosphoglycerol + proton | cytosol | - | Psychrobacter_glaciei_A18_bc62__testmultiplegenomes.RAST.CDS.503 or Psychrobacter_glaciei_A18_bc62__testmultiplegenomes.RAST.CDS.1682 | -
GPDDA4: Glycerophosphodiester phosphodiesterase (Glycerophosphoglycerol) | Glycerophosphoglycerol + Water -> Glycerol 3-phosphate + Glycerol + proton | cytosol | 3.1.4.46 | Psychrobacter_glaciei_A18_bc62__testmultiplegenomes.RAST.CDS.1478 or Psychrobacter_glaciei_A18_bc62__testmultiplegenomes.RAST.CDS.1696 | -
LPLIPAL1G140: Lysophospholipase L1 (2-acylglycerophosphoglycerol, n-C14:0) | 1-Acyl-sn-glycero-3-phosphoglycerol (n-C14:0) + Water -> Glycerophosphoglycerol + proton + tetradecanoate (n-C14:0) | cytosol | - | Psychrobacter_glaciei_A18_bc62__testmultiplegenomes.RAST.CDS.1682 or Psychrobacter_glaciei_A18_bc62__testmultiplegenomes.RAST.CDS.503 | -
LPLIPAL1G141: Lysophospholipase L1 (2-acylglycerophosphoglycerol, n-C14:1) | 1-Acyl-sn-glycero-3-phosphoglycerol (n-C14:1) + Water -> Glycerophosphoglycerol + proton + tetradecenoate (n-C14:1) | cytosol | - | Psychrobacter_glaciei_A18_bc62__testmultiplegenomes.RAST.CDS.503 or Psychrobacter_glaciei_A18_bc62__testmultiplegenomes.RAST.CDS.1682 | -
LPLIPAL1G160: Lysophospholipase L1 (2-acylglycerophosphoglycerol, n-C16:0) | 1-Acyl-sn-glycero-3-phosphoglycerol (n-C16:0) + Water -> Glycerophosphoglycerol + proton + Hexadecanoate (n-C16:0) | cytosol | - | Psychrobacter_glaciei_A18_bc62__testmultiplegenomes.RAST.CDS.1682 or Psychrobacter_glaciei_A18_bc62__testmultiplegenomes.RAST.CDS.503 | -
LPLIPAL1G161: Lysophospholipase L1 (2-acylglycerophosphoglycerol, n-C16:1) | 1-Acyl-sn-glycero-3-phosphoglycerol (n-C16:1) + Water -> Glycerophosphoglycerol + proton + Hexadecenoate (n-C16:1) | cytosol | - | Psychrobacter_glaciei_A18_bc62__testmultiplegenomes.RAST.CDS.503 or Psychrobacter_glaciei_A18_bc62__testmultiplegenomes.RAST.CDS.1682 | -
LPLIPAL1G180: Lysophospholipase L1 (2-acylglycerophosphoglycerol, n-C18:0) | 1-Acyl-sn-glycero-3-phosphoglycerol (n-C18:0) + Water -> Glycerophosphoglycerol + proton + octadecanoate (n-C18:0) | cytosol | - | Psychrobacter_glaciei_A18_bc62__testmultiplegenomes.RAST.CDS.503 or Psychrobacter_glaciei_A18_bc62__testmultiplegenomes.RAST.CDS.1682 | -
LPLIPAL1G181: Lysophospholipase L1 (2-acylglycerophosphoglycerol, n-C18:1) | 1-Acyl-sn-glycero-3-phosphoglycerol (n-C18:1) + Water -> Glycerophosphoglycerol + proton + octadecenoate (n-C18:1) | cytosol | - | Psychrobacter_glaciei_A18_bc62__testmultiplegenomes.RAST.CDS.1682 or Psychrobacter_glaciei_A18_bc62__testmultiplegenomes.RAST.CDS.503 | -
LPLIPAL2A120: Lysophospholipase L2 (2-acylglycerophosphotidate, n-C12:0) | 2-dodecanoyl-sn-glycerol 3-phosphate + Water -> laurate + Glycerol 3-phosphate + 2 proton | cytosol | 3.1.1.5 | Psychrobacter_glaciei_A18_bc62__testmultiplegenomes.RAST.CDS.503 or Psychrobacter_glaciei_A18_bc62__testmultiplegenomes.RAST.CDS.1682 | -
LPLIPAL2A140: Lysophospholipase L2 (2-acylglycerophosphotidate, n-C14:0) | 2-tetradecanoyl-sn-glycerol 3-phosphate + Water -> Glycerol 3-phosphate + 2 proton + tetradecanoate (n-C14:0) | cytosol | 3.1.1.5 | Psychrobacter_glaciei_A18_bc62__testmultiplegenomes.RAST.CDS.503 or Psychrobacter_glaciei_A18_bc62__testmultiplegenomes.RAST.CDS.1682 | -
LPLIPAL2A141: Lysophospholipase L2 (2-acylglycerophosphotidate, n-C14:1) | 2-tetradec-7-enoyl-sn-glycerol 3-phosphate + Water -> Glycerol 3-phosphate + 2 proton + tetradecenoate (n-C14:1) | cytosol | 3.1.1.5 | Psychrobacter_glaciei_A18_bc62__testmultiplegenomes.RAST.CDS.1682 or Psychrobacter_glaciei_A18_bc62__testmultiplegenomes.RAST.CDS.503 | -
LPLIPAL2A160: Lysophospholipase L2 (2-acylglycerophosphotidate, n-C16:0) | 2-hexadecanoyl-sn-glycerol 3-phosphate + Water -> Glycerol 3-phosphate + 2 proton + Hexadecanoate (n-C16:0) | cytosol | 3.1.1.5 | Psychrobacter_glaciei_A18_bc62__testmultiplegenomes.RAST.CDS.503 or Psychrobacter_glaciei_A18_bc62__testmultiplegenomes.RAST.CDS.1682 | -
LPLIPAL2A161: Lysophospholipase L2 (2-acylglycerophosphotidate, n-C16:1) | 2-hexadec-9-enoyl-sn-glycerol 3-phosphate + Water -> Glycerol 3-phosphate + 2 proton + Hexadecenoate (n-C16:1) | cytosol | - | Psychrobacter_glaciei_A18_bc62__testmultiplegenomes.RAST.CDS.1682 or Psychrobacter_glaciei_A18_bc62__testmultiplegenomes.RAST.CDS.503 | -
LPLIPAL2A181: Lysophospholipase L2 (2-acylglycerophosphotidate, n-C18:1) | 2-octadec-11-enoyl-sn-glycerol 3-phosphate + Water -> Glycerol 3-phosphate + 2 proton + octadecenoate (n-C18:1) | cytosol | - | Psychrobacter_glaciei_A18_bc62__testmultiplegenomes.RAST.CDS.1682 or Psychrobacter_glaciei_A18_bc62__testmultiplegenomes.RAST.CDS.503 | -
LPLIPAL2E120: Lysophospholipase L2 (2-acylglycerophosphoethanolamine, n-C12:0) | 2-Acyl-sn-glycero-3-phosphoethanolamine (n-C12:0) + Water -> laurate + sn-Glycero-3-phosphoethanolamine + proton | cytosol | - | Psychrobacter_glaciei_A18_bc62__testmultiplegenomes.RAST.CDS.503 or Psychrobacter_glaciei_A18_bc62__testmultiplegenomes.RAST.CDS.1682 | -
LPLIPAL2E140: Lysophospholipase L2 (2-acylglycerophosphoethanolamine, n-C14:0) | 2-Acyl-sn-glycero-3-phosphoethanolamine (n-C14:0) + Water -> sn-Glycero-3-phosphoethanolamine + proton + tetradecanoate (n-C14:0) | cytosol | - | Psychrobacter_glaciei_A18_bc62__testmultiplegenomes.RAST.CDS.503 or Psychrobacter_glaciei_A18_bc62__testmultiplegenomes.RAST.CDS.1682 | -
LPLIPAL2E141: Lysophospholipase L2 (2-acylglycerophosphoethanolamine, n-C14:1) | 2-Acyl-sn-glycero-3-phosphoethanolamine (n-C14:1) + Water -> sn-Glycero-3-phosphoethanolamine + proton + tetradecenoate (n-C14:1) | cytosol | - | Psychrobacter_glaciei_A18_bc62__testmultiplegenomes.RAST.CDS.1682 or Psychrobacter_glaciei_A18_bc62__testmultiplegenomes.RAST.CDS.503 | -
LPLIPAL2E160: Lysophospholipase L2 (2-acylglycerophosphoethanolamine, n-C16:0) | 2-Acyl-sn-glycero-3-phosphoethanolamine (n-C16:0) + Water -> sn-Glycero-3-phosphoethanolamine + proton + Hexadecanoate (n-C16:0) | cytosol | 3.1.1.5 | Psychrobacter_glaciei_A18_bc62__testmultiplegenomes.RAST.CDS.503 or Psychrobacter_glaciei_A18_bc62__testmultiplegenomes.RAST.CDS.1682 | -
LPLIPAL2E161: Lysophospholipase L2 (2-acylglycerophosphoethanolamine, n-C16:1) | 2-Acyl-sn-glycero-3-phosphoethanolamine (n-C16:1) + Water -> sn-Glycero-3-phosphoethanolamine + proton + Hexadecenoate (n-C16:1) | cytosol | - | Psychrobacter_glaciei_A18_bc62__testmultiplegenomes.RAST.CDS.503 or Psychrobacter_glaciei_A18_bc62__testmultiplegenomes.RAST.CDS.1682 | -
LPLIPAL2E180: Lysophospholipase L2 (2-acylglycerophosphoethanolamine, n-C18:0) | 2-Acyl-sn-glycero-3-phosphoethanolamine (n-C18:0) + Water -> sn-Glycero-3-phosphoethanolamine + proton + octadecanoate (n-C18:0) | cytosol | 3.1.1.5 | Psychrobacter_glaciei_A18_bc62__testmultiplegenomes.RAST.CDS.1682 or Psychrobacter_glaciei_A18_bc62__testmultiplegenomes.RAST.CDS.503 | -
LPLIPAL2E181: Lysophospholipase L2 (2-acylglycerophosphoethanolamine, n-C18:1) | 2-Acyl-sn-glycero-3-phosphoethanolamine (n-C18:1) + Water -> sn-Glycero-3-phosphoethanolamine + proton + octadecenoate (n-C18:1) | cytosol | - | Psychrobacter_glaciei_A18_bc62__testmultiplegenomes.RAST.CDS.1682 or Psychrobacter_glaciei_A18_bc62__testmultiplegenomes.RAST.CDS.503 | -
LPLIPAL2G120: Lysophospholipase L2 (2-acylglycerophosphoglycerol, n-C12:0) | 2-Acyl-sn-glycero-3-phosphoglycerol (n-C12:0) + Water -> laurate + Glycerophosphoglycerol + proton | cytosol | - | Psychrobacter_glaciei_A18_bc62__testmultiplegenomes.RAST.CDS.503 or Psychrobacter_glaciei_A18_bc62__testmultiplegenomes.RAST.CDS.1682 | -
LPLIPAL2G140: Lysophospholipase L2 (2-acylglycerophosphoglycerol, n-C14:0) | 2-Acyl-sn-glycero-3-phosphoglycerol (n-C14:0) + Water -> Glycerophosphoglycerol + proton + tetradecanoate (n-C14:0) | cytosol | - | Psychrobacter_glaciei_A18_bc62__testmultiplegenomes.RAST.CDS.1682 or Psychrobacter_glaciei_A18_bc62__testmultiplegenomes.RAST.CDS.503 | -
LPLIPAL2G141: Lysophospholipase L2 (2-acylglycerophosphoglycerol, n-C14:1) | 2-Acyl-sn-glycero-3-phosphoglycerol (n-C14:1) + Water -> Glycerophosphoglycerol + proton + tetradecenoate (n-C14:1) | cytosol | - | Psychrobacter_glaciei_A18_bc62__testmultiplegenomes.RAST.CDS.1682 or Psychrobacter_glaciei_A18_bc62__testmultiplegenomes.RAST.CDS.503 | -
LPLIPAL2G160: Lysophospholipase L2 (2-acylglycerophosphoglycerol, n-C16:0) | 2-Acyl-sn-glycero-3-phosphoglycerol (n-C16:0) + Water -> Glycerophosphoglycerol + proton + Hexadecanoate (n-C16:0) | cytosol | - | Psychrobacter_glaciei_A18_bc62__testmultiplegenomes.RAST.CDS.1682 or Psychrobacter_glaciei_A18_bc62__testmultiplegenomes.RAST.CDS.503 | -
LPLIPAL2G161: Lysophospholipase L2 (2-acylglycerophosphoglycerol, n-C16:1) | 2-Acyl-sn-glycero-3-phosphoglycerol (n-C16:1) + Water -> Glycerophosphoglycerol + proton + Hexadecenoate (n-C16:1) | cytosol | - | Psychrobacter_glaciei_A18_bc62__testmultiplegenomes.RAST.CDS.503 or Psychrobacter_glaciei_A18_bc62__testmultiplegenomes.RAST.CDS.1682 | -
LPLIPAL2G180: Lysophospholipase L2 (2-acylglycerophosphoglycerol, n-C18:0) | 2-Acyl-sn-glycero-3-phosphoglycerol (n-C18:0) + Water -> Glycerophosphoglycerol + proton + octadecanoate (n-C18:0) | cytosol | - | Psychrobacter_glaciei_A18_bc62__testmultiplegenomes.RAST.CDS.1682 or Psychrobacter_glaciei_A18_bc62__testmultiplegenomes.RAST.CDS.503 | -
LPLIPAL2G181: Lysophospholipase L2 (2-acylglycerophosphoglycerol, n-C18:1) | 2-Acyl-sn-glycero-3-phosphoglycerol (n-C18:1) + Water -> Glycerophosphoglycerol + proton + octadecenoate (n-C18:1) | cytosol | - | Psychrobacter_glaciei_A18_bc62__testmultiplegenomes.RAST.CDS.1682 or Psychrobacter_glaciei_A18_bc62__testmultiplegenomes.RAST.CDS.503 | -
MALACPS: Malonyl-ACP synthase | Acetoacetyl-ACP + Carbon dioxide + Coenzyme A -> Acetyl-CoA + proton + Malonyl-[acyl-carrier protein] | cytosol | - | Psychrobacter_glaciei_A18_bc62__testmultiplegenomes.RAST.CDS.1045 | -